Organism: Brachypodium distachyon
Source: PlantRegMap
Method: promoter motif matches that lie in conserved elements or pass the FunTFBS conservation filter

Targets with a functional binding site (FunTFBS) (168):
Bradi1g02697, Bradi1g03270, Bradi1g03283, Bradi1g04660, Bradi1g08080, Bradi1g12476, Bradi1g13020, Bradi1g14990, Bradi1g15000, Bradi1g18476, Bradi1g18730, Bradi1g19510, Bradi1g19710, Bradi1g20880, Bradi1g23780, Bradi1g28770, Bradi1g29435, Bradi1g29727, Bradi1g29760, Bradi1g31411, Bradi1g31430, Bradi1g31440, Bradi1g32180, Bradi1g35350, Bradi1g41780,
Bradi1g42516, Bradi1g48800, Bradi1g50020, Bradi1g53620, Bradi1g53660, Bradi1g54586, Bradi1g54977, Bradi1g55913, Bradi1g57293, Bradi1g57520, Bradi1g60620, Bradi1g62360, Bradi1g62572, Bradi1g64940, Bradi1g69725, Bradi1g71390, Bradi1g72480, Bradi1g72718, Bradi1g73790, Bradi1g74070, Bradi1g75960, Bradi1g77997, Bradi1g78610, Bradi2g00627, Bradi2g00760,
Bradi2g00783, Bradi2g01258, Bradi2g01270, Bradi2g01550, Bradi2g01840, Bradi2g07437, Bradi2g08637, Bradi2g09060, Bradi2g10400, Bradi2g12933, Bradi2g12937, Bradi2g14330, Bradi2g16050, Bradi2g17350, Bradi2g17760, Bradi2g18860, Bradi2g19572, Bradi2g21780, Bradi2g22360, Bradi2g22500, Bradi2g22923, Bradi2g22967, Bradi2g23507, Bradi2g26190, Bradi2g27840,
Bradi2g34102, Bradi2g36647, Bradi2g36840, Bradi2g37830, Bradi2g43362, Bradi2g44854, Bradi2g46840, Bradi2g53377, Bradi2g53790, Bradi2g54910, Bradi2g55140, Bradi2g55910, Bradi2g57160, Bradi2g58195, Bradi2g58390, Bradi2g58690, Bradi2g60350, Bradi2g62391, Bradi3g00374, Bradi3g00377, Bradi3g00640, Bradi3g00980, Bradi3g01190, Bradi3g02232, Bradi3g02240,
Bradi3g03307, Bradi3g05020, Bradi3g05640, Bradi3g05920, Bradi3g07510, Bradi3g14270, Bradi3g16475, Bradi3g19960, Bradi3g28890, Bradi3g29504, Bradi3g32110, Bradi3g34370, Bradi3g38277, Bradi3g43120, Bradi3g43192, Bradi3g43195, Bradi3g45337, Bradi3g48020, Bradi3g51077, Bradi3g54387, Bradi3g55602, Bradi3g55805, Bradi3g60480, Bradi3g60490, Bradi3g60590,
Bradi4g00780, Bradi4g01620, Bradi4g01630, Bradi4g01920, Bradi4g02700, Bradi4g06720, Bradi4g09390, Bradi4g09832, Bradi4g11116, Bradi4g21601, Bradi4g23423, Bradi4g24630, Bradi4g25440, Bradi4g26905, Bradi4g28107, Bradi4g28230, Bradi4g28425, Bradi4g30897, Bradi4g32660, Bradi4g32870, Bradi4g33286, Bradi4g35680, Bradi4g35920, Bradi4g37950, Bradi4g37960,
Bradi4g39927, Bradi4g42126, Bradi4g43980, Bradi4g44770, Bradi4g44826, Bradi5g03244, Bradi5g08220, Bradi5g09323, Bradi5g12820, Bradi5g15705, Bradi5g17440, Bradi5g20040, Bradi5g21360, Bradi5g21620, Bradi5g24300, Bradi5g25880, Bradi5g26961, Bradi5g27410

Targets with a motif in a conserved element (952):
Bradi1g51584, Bradi1g24406, Bradi1g09970, Bradi1g49900, Bradi1g65725, Bradi5g13230, Bradi4g45380, Bradi3g05091, Bradi2g08900, Bradi2g11380, Bradi2g51510, Bradi1g76407, Bradi3g17140, Bradi1g66455, Bradi1g01580, Bradi4g32230, Bradi4g38270, Bradi1g60630, Bradi2g49207, Bradi2g07290, Bradi4g36507, Bradi2g54030, Bradi1g19370, Bradi1g64927, Bradi3g02497,
Bradi5g12055, Bradi1g29672, Bradi3g27420, Bradi4g39381, Bradi3g41840, Bradi2g40677, Bradi1g00210, Bradi2g15860, Bradi4g00450, Bradi2g06540, Bradi4g26776, Bradi2g52030, Bradi2g10472, Bradi3g27660, Bradi1g18720, Bradi4g29370, Bradi1g21630, Bradi3g00372, Bradi2g21050, Bradi2g61387, Bradi1g78014, Bradi1g72320, Bradi2g09170, Bradi1g07492, Bradi4g34637,
Bradi3g44130, Bradi2g44785, Bradi1g27735, Bradi1g53580, Bradi3g18725, Bradi3g47800, Bradi3g19530, Bradi3g02487, Bradi5g15167, Bradi1g60540, Bradi4g33690, Bradi1g72286, Bradi2g48650, Bradi1g23630, Bradi2g26260, Bradi4g28905, Bradi4g06960, Bradi1g09250, Bradi2g18561, Bradi4g32720, Bradi3g17147, Bradi5g13435, Bradi1g59883, Bradi2g04117, Bradi2g61065,
Bradi3g20610, Bradi3g38430, Bradi1g09327, Bradi1g46415, Bradi1g34557, Bradi1g03800, Bradi3g37580, Bradi2g25940, Bradi1g65680, Bradi1g28220, Bradi2g43742, Bradi3g53720, Bradi1g01160, Bradi2g37420, Bradi2g36360, Bradi1g73802, Bradi2g53870, Bradi1g07540, Bradi1g17600, Bradi4g45254, Bradi1g21720, Bradi2g58710, Bradi1g78450, Bradi2g50237, Bradi1g77182,
Bradi1g05655, Bradi2g03051, Bradi1g34150, Bradi2g44942, Bradi2g61717, Bradi3g46570, Bradi3g34580, Bradi2g61540, Bradi3g19060, Bradi1g77435, Bradi2g61631, Bradi3g04015, Bradi4g33500, Bradi2g07852, Bradi3g13090, Bradi1g78680, Bradi2g60800, Bradi4g03820, Bradi1g19110, Bradi3g29070, Bradi3g54377, Bradi2g37410, Bradi3g33377, Bradi3g41850, Bradi3g54490,
Bradi4g04650, Bradi2g08690, Bradi1g53347, Bradi4g06850, Bradi3g07170, Bradi3g51000, Bradi3g55160, Bradi2g16130, Bradi3g16427, Bradi4g00590, Bradi1g54940, Bradi1g27290, Bradi1g77710, Bradi2g06730, Bradi4g10280, Bradi5g22780, Bradi1g49890, Bradi1g77179, Bradi4g05469, Bradi1g51586, Bradi4g38770, Bradi3g01817, Bradi2g16402, Bradi2g19250, Bradi2g35100,
Bradi4g11080, Bradi4g24287, Bradi2g01511, Bradi2g25180, Bradi2g16223, Bradi4g28930, Bradi4g30140, Bradi4g38363, Bradi2g21330, Bradi3g05767, Bradi3g32220, Bradi2g35110, Bradi4g34550, Bradi1g29530, Bradi2g12310, Bradi2g04292, Bradi1g32600, Bradi4g04315, Bradi2g62270, Bradi2g44286, Bradi1g73770, Bradi2g16140, Bradi3g01087, Bradi4g06790, Bradi5g27053,
Bradi2g23670, Bradi3g53490, Bradi1g07020, Bradi3g22908, Bradi1g06887, Bradi1g01520, Bradi4g16230, Bradi1g33506, Bradi3g00840, Bradi2g05430, Bradi3g54090, Bradi1g00213, Bradi1g07660, Bradi2g18650, Bradi1g69780, Bradi2g04960, Bradi1g32410, Bradi3g56129, Bradi1g08587, Bradi2g52350, Bradi1g35045, Bradi2g14820, Bradi2g41210, Bradi2g18330, Bradi3g12940,
Bradi4g44490, Bradi1g48730, Bradi1g23960, Bradi4g07390, Bradi4g37160, Bradi1g37140, Bradi3g46470, Bradi1g56651, Bradi3g57820, Bradi1g06210, Bradi3g04705, Bradi1g54663, Bradi3g19520, Bradi2g24950, Bradi2g21317, Bradi4g02240, Bradi2g56000, Bradi2g07840, Bradi1g33370, Bradi3g13615, Bradi3g58590, Bradi2g13820, Bradi2g58310, Bradi3g53130, Bradi2g14780,
Bradi1g77470, Bradi4g41070, Bradi2g38040, Bradi2g09810, Bradi2g48960, Bradi4g13690, Bradi3g33350, Bradi2g43890, Bradi3g28598, Bradi4g44675, Bradi3g24667, Bradi5g00478, Bradi1g45290, Bradi3g60710, Bradi1g67670, Bradi3g13800, Bradi3g19861, Bradi3g42610, Bradi1g48605, Bradi2g43770, Bradi1g14200, Bradi1g38000, Bradi3g01667, Bradi1g67467, Bradi2g08322,
Bradi3g59795, Bradi3g41834, Bradi2g34156, Bradi1g45980, Bradi2g60546, Bradi4g10686, Bradi2g41495, Bradi4g40990, Bradi2g46093, Bradi3g17960, Bradi4g38210, Bradi1g14690, Bradi2g04950, Bradi2g00240, Bradi2g23207, Bradi2g57630, Bradi1g43840, Bradi3g31115, Bradi2g07801, Bradi2g55040, Bradi2g03680, Bradi1g48311, Bradi4g08400, Bradi4g40560, Bradi4g28874,
Bradi1g18310, Bradi1g11770, Bradi3g20590, Bradi1g15826, Bradi3g49500, Bradi4g05560, Bradi3g37060, Bradi2g16920, Bradi1g07860, Bradi2g12100, Bradi4g02940, Bradi3g00430, Bradi1g17920, Bradi2g57470, Bradi3g40350, Bradi2g52790, Bradi2g15210, Bradi3g55470, Bradi4g25165, Bradi1g70430, Bradi4g36127, Bradi2g55892, Bradi2g61965, Bradi1g63010, Bradi1g03925,
Bradi1g36730, Bradi1g01600, Bradi4g39987, Bradi3g03680, Bradi1g63390, Bradi1g28530, Bradi5g23280, Bradi3g26385, Bradi4g23696, Bradi4g32751, Bradi2g34750, Bradi2g52920, Bradi2g05280, Bradi3g02890, Bradi4g25990, Bradi3g03497, Bradi1g19860, Bradi3g46210, Bradi1g61477, Bradi1g41930, Bradi2g42480, Bradi4g38580, Bradi2g43350, Bradi5g20330, Bradi1g24450,
Bradi1g33210, Bradi1g53920, Bradi2g42875, Bradi5g26861, Bradi3g33470, Bradi1g57635, Bradi2g16970, Bradi1g48910, Bradi2g02930, Bradi1g08540, Bradi2g24360, Bradi2g60400, Bradi1g39282, Bradi1g48130, Bradi1g75060, Bradi1g51650, Bradi5g21080, Bradi2g14260, Bradi2g26115, Bradi1g56960, Bradi2g60110, Bradi1g65870, Bradi1g50881, Bradi2g13523, Bradi2g56792,
Bradi2g14270, Bradi1g48721, Bradi1g58620, Bradi1g06425, Bradi4g06710, Bradi2g58420, Bradi2g34167, Bradi1g01021, Bradi5g24415, Bradi3g51437, Bradi5g08320, Bradi2g15960, Bradi2g58742, Bradi1g31640, Bradi3g47190, Bradi5g19840, Bradi4g08187, Bradi5g09430, Bradi3g03270, Bradi2g14120, Bradi3g59147, Bradi1g65000, Bradi1g28326, Bradi4g14584, Bradi1g48020,
Bradi1g28267, Bradi2g55750, Bradi1g25790, Bradi2g62110, Bradi3g59790, Bradi1g21190, Bradi2g35760, Bradi4g42040, Bradi1g71090, Bradi3g13810, Bradi2g22770, Bradi2g23906, Bradi1g21907, Bradi2g17591, Bradi4g30892, Bradi1g21710, Bradi1g15370, Bradi1g69320, Bradi5g01880, Bradi2g09160, Bradi3g43475, Bradi1g07210, Bradi3g50240, Bradi4g04120, Bradi2g52026,
Bradi3g36520, Bradi3g13540, Bradi1g25780, Bradi2g08490, Bradi1g63147, Bradi2g45961, Bradi1g67700, Bradi4g40550, Bradi2g19040, Bradi2g55292, Bradi1g28273, Bradi2g26455, Bradi2g38030, Bradi2g22535, Bradi3g55330, Bradi3g39520, Bradi2g37810, Bradi5g23330, Bradi3g60483, Bradi1g27820, Bradi2g60810, Bradi5g17540, Bradi2g18020, Bradi1g06235, Bradi3g30440,
Bradi3g27081, Bradi2g15830, Bradi3g44120, Bradi1g04550, Bradi3g06280, Bradi1g55510, Bradi4g26050, Bradi3g14165, Bradi2g59335, Bradi1g19190, Bradi3g15370, Bradi5g13790, Bradi1g18250, Bradi1g09980, Bradi3g15570, Bradi2g04460, Bradi1g21787, Bradi1g34838, Bradi2g08267, Bradi3g18440, Bradi3g33920, Bradi1g00678, Bradi2g11560, Bradi2g39695, Bradi2g51930,
Bradi1g36010, Bradi4g28850, Bradi1g24030, Bradi2g02940, Bradi1g31987, Bradi1g37562, Bradi4g02430, Bradi2g18290, Bradi1g15780, Bradi3g41460, Bradi2g36557, Bradi5g11645, Bradi3g18527, Bradi1g17460, Bradi2g16320, Bradi1g19320, Bradi4g19457, Bradi1g04250, Bradi2g61330, Bradi2g14530, Bradi1g33235, Bradi5g10495, Bradi5g10390, Bradi1g61740, Bradi4g29075,
Bradi1g19702, Bradi1g70030, Bradi2g47843, Bradi3g55520, Bradi2g59460, Bradi2g10570, Bradi1g51430, Bradi4g32090, Bradi2g56990, Bradi4g31508, Bradi2g50670, Bradi1g63050, Bradi1g66177, Bradi4g35740, Bradi2g05420, Bradi2g46880, Bradi4g36890, Bradi1g17720, Bradi2g58277, Bradi3g60720, Bradi1g20050, Bradi3g44590, Bradi3g08380, Bradi1g59010, Bradi2g40046,
Bradi2g02410, Bradi3g33490, Bradi1g22060, Bradi1g72750, Bradi2g05567, Bradi4g36570, Bradi4g28877, Bradi1g04760, Bradi1g54817, Bradi2g16780, Bradi5g17290, Bradi1g47557, Bradi2g41240, Bradi2g18280, Bradi1g47970, Bradi1g16206, Bradi1g19870, Bradi1g59170, Bradi1g78440, Bradi5g20425, Bradi1g05290, Bradi4g13750, Bradi1g66167, Bradi3g00420, Bradi2g14840,
Bradi1g69800, Bradi3g26377, Bradi1g11180, Bradi2g43155, Bradi1g26980, Bradi3g42390, Bradi4g20547, Bradi1g19940, Bradi2g50540, Bradi3g30610, Bradi2g09707, Bradi2g08980, Bradi2g62257, Bradi2g49720, Bradi4g05570, Bradi3g14181, Bradi1g71373, Bradi2g45970, Bradi2g46890, Bradi2g42471, Bradi5g13800, Bradi3g15905, Bradi3g26741, Bradi2g39160, Bradi3g27252,
Bradi1g19950, Bradi4g10450, Bradi1g73744, Bradi2g44240, Bradi1g20570, Bradi1g18796, Bradi4g11864, Bradi1g34200, Bradi1g53567, Bradi4g08070, Bradi3g36450, Bradi1g56930, Bradi5g23130, Bradi1g57120, Bradi1g17510, Bradi2g06450, Bradi5g19570, Bradi3g36437, Bradi3g49467, Bradi2g52380, Bradi2g04631, Bradi3g41230, Bradi4g32840, Bradi2g19620, Bradi1g64978,
Bradi2g52130, Bradi5g11810, Bradi2g33165, Bradi3g56870, Bradi2g56250, Bradi1g34507, Bradi1g48110, Bradi3g59870, Bradi2g56470, Bradi1g17755, Bradi2g25374, Bradi3g02710, Bradi1g25420, Bradi1g01570, Bradi3g30660, Bradi1g78690, Bradi3g54980, Bradi2g38481, Bradi2g07293, Bradi1g04140, Bradi1g58370, Bradi1g66040, Bradi3g19310, Bradi1g28980, Bradi4g42330,
Bradi5g19060, Bradi2g38737, Bradi4g03114, Bradi5g20210, Bradi5g02340, Bradi1g04561, Bradi3g32441, Bradi3g55690, Bradi2g00226, Bradi4g19110, Bradi1g09455, Bradi3g13585, Bradi2g13380, Bradi1g52425, Bradi3g14340, Bradi3g12720, Bradi1g71513, Bradi2g07116, Bradi2g06436, Bradi2g58912, Bradi2g52250, Bradi4g35590, Bradi1g58584, Bradi2g36526, Bradi1g44015,
Bradi3g30780, Bradi1g24796, Bradi3g30690, Bradi1g33570, Bradi1g57152, Bradi2g53050, Bradi3g57260, Bradi5g08591, Bradi4g37930, Bradi2g16790, Bradi3g52847, Bradi3g37967, Bradi2g28390, Bradi4g06017, Bradi2g39641, Bradi2g19207, Bradi1g07850, Bradi3g29181, Bradi2g19550, Bradi1g33600, Bradi2g17790, Bradi2g45420, Bradi3g13580, Bradi1g52580, Bradi5g16530,
Bradi1g47945, Bradi3g03280, Bradi2g42210, Bradi2g23931, Bradi3g07630, Bradi1g39950, Bradi2g04370, Bradi5g23667, Bradi1g78480, Bradi1g50567, Bradi4g38591, Bradi2g61875, Bradi1g11525, Bradi3g54500, Bradi5g13880, Bradi2g46720, Bradi2g45470, Bradi1g56160, Bradi5g25467, Bradi5g16360, Bradi3g41530, Bradi5g20810, Bradi3g29060, Bradi2g03497, Bradi5g13870,
Bradi1g76413, Bradi4g32315, Bradi3g60027, Bradi1g46840, Bradi2g35401, Bradi1g44495, Bradi2g21770, Bradi1g15820, Bradi3g51577, Bradi4g29920, Bradi2g07060, Bradi2g49727, Bradi2g40660, Bradi4g28940, Bradi4g13431, Bradi1g54598, Bradi2g22000, Bradi3g09330, Bradi2g41660, Bradi2g31576, Bradi3g18061, Bradi3g33100, Bradi1g03410, Bradi3g14160, Bradi4g43590,
Bradi3g14412, Bradi5g24420, Bradi2g45710, Bradi4g23040, Bradi1g27450, Bradi3g08900, Bradi1g45361, Bradi4g35690, Bradi4g07330, Bradi3g27370, Bradi4g01290, Bradi3g03690, Bradi1g22510, Bradi1g04245, Bradi1g18607, Bradi5g17680, Bradi2g23230, Bradi1g48278, Bradi1g52230, Bradi1g71270, Bradi2g04520, Bradi1g67190, Bradi2g61810, Bradi1g49130, Bradi4g43920,
Bradi2g50973, Bradi3g49480, Bradi2g12115, Bradi2g26024, Bradi1g76130, Bradi3g41590, Bradi3g57225, Bradi2g20893, Bradi1g20140, Bradi1g63823, Bradi3g33570, Bradi5g16330, Bradi5g02957, Bradi2g27160, Bradi2g16854, Bradi4g10101, Bradi1g47696, Bradi1g73960, Bradi4g20520, Bradi4g33420, Bradi4g43950, Bradi4g03107, Bradi1g24835, Bradi1g21555, Bradi4g06970,
Bradi4g00510, Bradi2g48220, Bradi3g11596, Bradi1g10720, Bradi3g37900, Bradi4g06655, Bradi3g02606, Bradi2g49777, Bradi1g76910, Bradi3g33590, Bradi4g26560, Bradi1g49750, Bradi3g15947, Bradi1g49997, Bradi2g18717, Bradi2g50680, Bradi2g46395, Bradi3g08370, Bradi3g03140, Bradi1g77440, Bradi3g42440, Bradi4g44325, Bradi1g49810, Bradi1g77957, Bradi2g06250,
Bradi1g01890, Bradi1g59030, Bradi1g62672, Bradi3g55130, Bradi1g63805, Bradi4g04113, Bradi1g73748, Bradi2g55320, Bradi1g28513, Bradi4g33315, Bradi3g04480, Bradi1g09470, Bradi1g36960, Bradi1g47450, Bradi3g19077, Bradi1g48275, Bradi4g42210, Bradi4g26487, Bradi5g06636, Bradi1g55980, Bradi2g34785, Bradi3g40395, Bradi1g56520, Bradi1g22020, Bradi1g71100,
Bradi1g42580, Bradi1g34867, Bradi4g34656, Bradi2g16396, Bradi1g73890, Bradi4g13740, Bradi1g28200, Bradi1g04772, Bradi5g25291, Bradi1g52420, Bradi1g57180, Bradi2g04471, Bradi3g48870, Bradi3g29917, Bradi3g40907, Bradi3g15812, Bradi1g00750, Bradi2g48355, Bradi5g12865, Bradi2g03090, Bradi1g64740, Bradi3g03080, Bradi2g06460, Bradi1g37736, Bradi2g51450,
Bradi4g30160, Bradi2g31230, Bradi3g56801, Bradi4g41900, Bradi2g17360, Bradi3g30165, Bradi5g10630, Bradi1g69435, Bradi4g12360, Bradi3g33390, Bradi2g50860, Bradi2g14440, Bradi4g26655, Bradi2g49520, Bradi1g44270, Bradi2g24410, Bradi2g48500, Bradi3g22733, Bradi5g02322, Bradi1g52557, Bradi1g05550, Bradi4g40040, Bradi3g42720, Bradi2g22940, Bradi2g41915,
Bradi2g61970, Bradi2g52011, Bradi5g04075, Bradi2g50687, Bradi1g54610, Bradi1g10605, Bradi5g26070, Bradi2g34501, Bradi2g05720, Bradi2g05710, Bradi2g57952, Bradi1g20290, Bradi2g41140, Bradi2g56240, Bradi2g02870, Bradi3g19611, Bradi4g14881, Bradi2g08840, Bradi2g53650, Bradi2g46250, Bradi1g36052, Bradi1g55420, Bradi1g30656, Bradi1g33180, Bradi5g03086,
Bradi1g09990, Bradi2g25260, Bradi1g34170, Bradi1g46410, Bradi1g52390, Bradi3g02900, Bradi2g40670, Bradi4g25717, Bradi3g32610, Bradi4g36796, Bradi1g20150, Bradi3g60628, Bradi3g60640, Bradi2g40600, Bradi3g32931, Bradi1g20715, Bradi4g13798, Bradi2g06200, Bradi2g55807, Bradi2g53235, Bradi4g06650, Bradi1g18430, Bradi3g57657, Bradi2g55710, Bradi4g20542,
Bradi2g05705, Bradi2g12280, Bradi2g47250, Bradi1g61380, Bradi2g21067, Bradi3g47570, Bradi1g65400, Bradi3g55080, Bradi2g02503, Bradi2g03140, Bradi2g24390, Bradi4g04725, Bradi5g02940, Bradi1g48140, Bradi2g19430, Bradi4g36580, Bradi1g01110, Bradi4g31158, Bradi5g09230, Bradi3g53950, Bradi3g12950, Bradi4g41332, Bradi1g06160, Bradi2g11520, Bradi2g34159,
Bradi1g11740, Bradi1g68516, Bradi5g18680, Bradi4g02690, Bradi2g34717, Bradi3g53760, Bradi1g21112, Bradi2g25050, Bradi2g20170, Bradi3g06745, Bradi3g19070, Bradi5g10404, Bradi5g25070, Bradi2g12140, Bradi4g33830, Bradi2g06190, Bradi2g53530, Bradi4g01250, Bradi2g36760, Bradi2g51670, Bradi1g72330, Bradi1g18710, Bradi4g07854, Bradi2g06000, Bradi2g09700,
Bradi1g00300, Bradi3g32080

Regulon: Bradi1g00666 targets
